Organism: Chenopodium quinoa
Source: MapMan bin assignment (PLAZA 5.0)

Genes assigned to this bin (2):
- AUR62022930
- AUR62012290

MapMan bin: Cell cycle organisation > mitosis and meiosis > sister chromatid separation > cohesin regulator complex > meiotic-specific Kleisin-type component SYN1
Identifier: 13.3.4.1.4
Parent bin: Cell cycle organisation > mitosis and meiosis > sister chromatid separation > cohesin regulator complex
